A KEGG organism pathway
Organism: Staphylothermus marinus (Prokaryotes > Archaea > Thermoproteota > Staphylothermus)
The steps and any description are KEGG's general ones. This genome's genes are matched to them by orthology.

## Reactions
- 3-Ketoglutaryl-[acp] methyl ester => 3-Hydroxyglutaryl-[acp] methyl ester. 3-Ketoglutaryl-[acp] methyl ester + NADPH + H+ <=> 3-Hydroxyglutaryl-[acp] methyl ester + NADP+ (R10116, EC 1.1.1.100). Catalysed by 3-oxoacyl-[acyl-carrier protein] reductase: Smar_0561, Smar_0677.
- 3-Ketopimeloyl-[acp] methyl ester => 3-Hydroxypimeloyl-[acp] methyl ester. 3-Ketopimeloyl-[acp] methyl ester + NADPH + H+ <=> 3-Hydroxypimeloyl-[acp] methyl ester + NADP+ (R10120, EC 1.1.1.100). Catalysed by 3-oxoacyl-[acyl-carrier protein] reductase: Smar_0561, Smar_0677.
- Biotin => Biotinyl-5'-AMP. ATP + Biotin <=> Diphosphate + Biotinyl-5'-AMP (R01074, EC 6.3.4.15). Catalysed by BirA family transcriptional regulator, biotin operon repressor / biotin---[acetyl-CoA-carboxylase] ligase: Smar_1490.
- Biotinyl-5'-AMP => Holo-[carboxylase]. Biotinyl-5'-AMP + Apo-[carboxylase] <=> AMP + Holo-[carboxylase] (R05145, EC 6.3.4.15). Catalysed by BirA family transcriptional regulator, biotin operon repressor / biotin---[acetyl-CoA-carboxylase] ligase: Smar_1490.

Name of this pathway: Biotin metabolism - Staphylothermus marinus
KEGG pathway smr00780
Class: Metabolism > Metabolism of cofactors and vitamins

Biotin (vitamin H or vitamin B7) is the essential cofactor of biotin-dependent carboxylases, such as pyruvate carboxylase and acetyl-CoA carboxylase. Mammals cannot synthesize biotin, while in bacteria, fungi, and plants it is synthesized from pimelate thioester through different pathways. In E. coli and many organisms, pimelate thioester is derived from malonyl-ACP. The pathway starts with the methylation to malonyl-ACP methyl ester, followed by the fatty acid chain elongation cycle to form pimeloyl-ACP methyl ester, which is then demethylated to form pimeloyl-ACP. Pimeloyl-ACP is converted to biotin through the final four steps in the biotin bicyclic ring assembly, which are conserved among biotin-producing organisms. In B. subtilis, biotin is derived from pimeloyl-ACP formed by oxidative cleavage of long-chain acyl-ACPs. Some bacteria synthesize biotin from pimeloyl-CoA derived from pimelate. Biotin is covalently attached to biotin-dependent carboxylase by biotin protein ligase, also known as holocarboxylase synthase in mammals, to form an active holocarboxylase. After degradation of the biotinylated carboxylase into biocytin, it is further degraded by biotinidase to release free biotin, which is recycled in holocarboxylase synthesis. Biotin is catabolized by beta-oxidation of the valeric acid side chain or oxidation of sulfur in the heterocyclic ring.
